Organism: Candidatus Protochlamydia naegleriophila KNic, genome GCF_001499655.1 (Chlamydiota); 5 of 10 orthologous groups of one pathway present.

- AllB, Dihydroorotase (COG0044; EC 3.5.2.3): PNK_RS10240 (WP_059061889.1, 361 aa)
- Adk, Adenylate kinase (COG0563; EC 2.7.4.3): PNK_RS04185 (WP_231909293.1, 228 aa), PNK_RS07700 (WP_032124240.1, 239 aa), PNK_RS09000 (WP_059061600.1, 180 aa), PNK_RS12075 (WP_158021810.1, 147 aa)
- PyrH, Uridylate kinase (COG0528; EC 2.7.4.22): PNK_RS11175 (WP_032124539.1, 249 aa)
- Ndk, Nucleoside diphosphate kinase (COG0105; EC 2.7.4.6): PNK_RS02070 (WP_059059983.1, 143 aa), PNK_RS12980 (WP_231909272.1, 297 aa)
- PyrG, CTP synthase (UTP-ammonia lyase) (COG0504; EC 6.3.4.2): PNK_RS04835 (WP_032125451.1, 543 aa)
Not found in this genome: PyrB (COG0540), PyrC (COG0418), PyrD (COG0167), PyrE (COG0461), PyrF (COG0284)

Pathway or system: Pyrimidine biosynthesis.
